Photosynthesis > calvin cycle > ribulose-1,5-bisphosphat carboxylase/oxygenase (RuBisCo) activity > RuBisCo regulation > carboxy-D-arabinitol-1-phosphatase (CA1PP)
Glycine max, MapMan bin assignment (PLAZA 5.0)

Identifier: 1.2.1.3.4
Parent bin: Photosynthesis > calvin cycle > ribulose-1,5-bisphosphat carboxylase/oxygenase (RuBisCo) activity > RuBisCo regulation

Genes assigned to this bin (2):
- LOC100794084 (probable 2-carboxy-D-arabinitol-1-phosphatase)
- LOC100798495 (probable 2-carboxy-D-arabinitol-1-phosphatase)
